D-gluconate degradation in Rhizopus microsporus ATCC 52813

Class: Carbohydrate acid metabolism. Proteins placed by automatic annotation (unreviewed entries).

Member: gluconokinase (EC 2.7.1.12). Genes: RHIMIDRAFT_260338 (A0A2G4SND1)
  D-gluconate + ATP = 6-phospho-D-gluconate + ADP + H(+) [RHEA:19433]
